Peptidoglycan recycling in Mucilaginibacter celer

Class: Cell wall biogenesis. Proteins placed by automatic annotation (unreviewed entries).

Member: anhydro-N-acetylmuramic acid kinase (EC 2.7.1.170). Genes: anmK (HYN43_021425, A0A494W2F1)
  1,6-anhydro-N-acetyl-beta-muramate + ATP + H2O = N-acetyl-D-muramate 6-phosphate + ADP + H(+) [RHEA:24952]
